guanosine deoxyribonucleotides de novo biosynthesis I

Organism: Zea mays Tzi8
Source: MaizeGDB_E2P2_Tzi8 E2P2 pathway table (computationally predicted pathway/genome database)

Reaction steps:
1. GDP + a reduced thioredoxin => dGDP + an oxidized thioredoxin + H2O (EC 1.17.4.1; GDPREDUCT-RXN)
   enzyme: ribonucleoside-diphosphate reductase, encoded by Zm00042ab079630, Zm00042ab284210, Zm00042ab293490, Zm00042ab392550, Zm00042ab397150
2. ATP + dGDP => ADP + dGTP (EC 2.7.4.6; DGDPKIN-RXN)
   enzyme: nucleoside-diphosphate kinase, encoded by Zm00042ab024050, Zm00042ab171260, Zm00042ab189670, Zm00042ab311280, Zm00042ab361350, Zm00042ab429660, Zm00042ab434800

Genes (12): Zm00042ab079630, Zm00042ab284210, Zm00042ab293490, Zm00042ab392550, Zm00042ab397150, Zm00042ab024050, Zm00042ab171260, Zm00042ab189670, Zm00042ab311280, Zm00042ab361350, Zm00042ab429660, Zm00042ab434800

Identifier: PWY-7226
Pathway class: Guanosine Deoxyribonucleotide De Novo Biosynthesis
Linked pathways: GDP -> guanosine ribonucleotides de novo biosynthesis
Evidence in the reference record: experimental

Summary (from the reference record of this pathway):
Once the ribonucleoside GDP is formed (see guanosine ribonucleotides de novo biosynthesis), it can be reduced to the deoxy form dGDP by the enzyme ribonucleoside diphosphate reductase. This enzyme can only accept ribonucleoside diphosphates, and are inacative with the mono- or triphosphate forms. dGDP is phosphorylated to the DNA precursor dGTP by the broad-substrate range nucleoside diphosphate kinase. This pathway is universal, and is found in archaea, bacteria, plants, fungi and animals.
